MapMan bin: RNA biosynthesis > transcriptional regulation > AP2/ERF  transcription factor superfamily > transcription factor (AP2-RAV)
Species: Brassica napus
Database: MapMan bin assignment (PLAZA 5.0)
Identifier: 15.5.7.5
Parent bin: RNA biosynthesis > transcriptional regulation > AP2/ERF  transcription factor superfamily

Genes assigned to this bin (28):
A02p15390, A02p34080, A05p19760, A05p20000, A06p02660, A06p02930, A06p02940, A06p03070, A06p08480, A06p42550, A08p02790, A08p27070, A09p39620, A09p63190, C02p25460, C02p52340, C03p72830, C03p90060, C05p10070, C05p24890, C05p33010, C05p33470, C06p05690, C06p05940, C06p05950,
C06p06330, C07p34610, C08p46640
